DUMP biosynthesis in Sphingomonas aurantiaca

Class: Pyrimidine metabolism. Proteins placed by automatic annotation (unreviewed entries).

Sub-pathway: dUMP from dCTP (dUTP route)
Step 1 of 2: dCTP deaminase (EC 3.5.4.13). Genes: dcd (C8J26_1061, A0A2T5GTY7)
  dCTP + H2O + H(+) = dUTP + NH4(+) [RHEA:22680]
Step 2 of 2: dUTP diphosphatase (EC 3.6.1.23). Genes: dut (C8J26_1382, A0A2T5GNZ9)
  dUTP + H2O = dUMP + diphosphate + H(+) [RHEA:10248]
